A KEGG organism pathway
Organism: Antarcticibacterium flavum (Prokaryotes > Bacteria > Bacteroidota > Antarcticibacterium)
The steps and any description are KEGG's general ones. This genome's genes are matched to them by orthology.

Reaction sequence 1
Step 1: Phosphatidate => CDP-diacylglycerol. CTP + Phosphatidate <=> Diphosphate + CDP-diacylglycerol (R01799, EC 2.7.7.41). Catalysed by phosphatidate cytidylyltransferase: FHG64_13875.
Step 2: CDP-diacylglycerol => Phosphatidylserine. CDP-diacylglycerol + L-Serine <=> CMP + Phosphatidylserine (R01800, EC 2.7.8.8). Catalysed by CDP-diacylglycerol---serine O-phosphatidyltransferase: FHG64_15025.
Step 3: Phosphatidylserine => Phosphatidylethanolamine. Phosphatidylserine <=> Phosphatidylethanolamine + CO2 (R02055, EC 4.1.1.65). Catalysed by phosphatidylserine decarboxylase: FHG64_13870.

Further reactions
* sn-Glycero-3-phosphocholine => sn-Glycerol 3-phosphate + Choline. sn-Glycero-3-phosphocholine + H2O <=> Choline + sn-Glycerol 3-phosphate (R01030, EC 3.1.4.46). Catalysed by glycerophosphoryl diester phosphodiesterase: FHG64_10920.
* sn-Glycerol 3-phosphate <=> Glycerone phosphate. sn-Glycerol 3-phosphate + NAD+ <=> Glycerone phosphate + NADH + H+ (R00842, EC 1.1.1.94). Catalysed by glycerol-3-phosphate dehydrogenase (NAD(P)+): FHG64_09010.
* 1-Acyl-sn-glycerol 3-phosphate => Phosphatidate. Phosphatidate + CoA <=> 1-Acyl-sn-glycerol 3-phosphate + Acyl-CoA (R02241, EC 2.3.1.51). Catalysed by 1-acyl-sn-glycerol-3-phosphate acyltransferase: FHG64_08805, FHG64_09250.
* sn-Glycerol 3-phosphate <=> Glycerone phosphate. sn-Glycerol 3-phosphate + NADP+ <=> Glycerone phosphate + NADPH + H+ (R00844, EC 1.1.1.94). Catalysed by glycerol-3-phosphate dehydrogenase (NAD(P)+): FHG64_09010.
* sn-Glycero-3-phosphoethanolamine => Ethanolamine + sn-Glycerol 3-phosphate. sn-Glycero-3-phosphoethanolamine + H2O <=> Ethanolamine + sn-Glycerol 3-phosphate (R01470, EC 3.1.4.46). Catalysed by glycerophosphoryl diester phosphodiesterase: FHG64_10920.

Name of this pathway: Glycerophospholipid metabolism - Antarcticibacterium flavum
KEGG pathway afla00564
Class: Metabolism > Lipid metabolism

Modules complete in this genome
* Phosphatidylethanolamine (PE) biosynthesis, PA => PS => PE (M00093)
